AGORA2 Microbacterium oleivorans NBRC 103075: Cholesterol metabolism
Organism: Microbacterium oleivorans NBRC 103075
4 reactions and 5 genes.
Reactions are grouped by the subsystem they have in other AGORA2 strains.

- Dimethylallyl diphosphate + Isopentenyl diphosphate -> Geranyl diphosphate + Diphosphate in the cytoplasm. Dimethylallyltranstransferase (EC 2.5.1.1), encoded by (g.241914.CDS.910 or g.241914.CDS.765) and g.241914.CDS.765 and g.241914.CDS.765 and (g.241914.CDS.1515 or g.241914.CDS.765).
- Geranyl diphosphate + Isopentenyl diphosphate -> Farnesyl diphosphate + Diphosphate in the cytoplasm. Geranyltranstransferase (EC 2.5.1.10), encoded by (g.241914.CDS.765 and (g.241914.CDS.910 or g.241914.CDS.765) and (g.241914.CDS.1515 or g.241914.CDS.765) and g.241914.CDS.765) or g.241914.CDS.765.
- Farnesyl diphosphate + Isopentenyl diphosphate -> 2-trans,6-trans,10-trans-geranylgeranyl diphosphate(3-) + Diphosphate in the cytoplasm. Farnesyltranstransferase (EC 2.5.1.29), encoded by g.241914.CDS.765 or g.241914.CDS.765 or g.241914.CDS.910.
- Farnesyl diphosphate + Isopentenyl diphosphate -> Diphosphate + trans,trans,cis-Geranylgeranyl diphosphate in the cytoplasm. Farnesyltranstransferase (Trans, Trans, Cis-Geranylgeranyl Diphosphate-Generating) (EC 2.5.1.-), encoded by g.241914.CDS.2495 or g.241914.CDS.583.

Genes: g.241914.CDS.910, g.241914.CDS.765, g.241914.CDS.1515, g.241914.CDS.2495, g.241914.CDS.583